Organism: Cucumis sativus
Source: MapMan bin assignment (MapMan store resource 536)

Genes assigned to this bin (2):
- csav3_3g031230
- csav3_ung227880

MapMan bin: Vesicle trafficking > retrograde trafficking > Coat protein I (COPI) coatomer machinery > coat protein complex > cargo adaptor F-subcomplex > subunit beta
Identifier: 22.2.1.1.4.1
Parent bin: Vesicle trafficking > retrograde trafficking > Coat protein I (COPI) coatomer machinery > coat protein complex > cargo adaptor F-subcomplex
